Organism: Aquirufa rosea. Proteins placed by automatic annotation (unreviewed entries).

Sub-pathway: L-isoleucine from 2-oxobutanoate
Step 1 of 4: acetolactate synthase (EC 2.2.1.6). Genes: ilvB (ESB04_06175, A0A4Q1C010), ilvN (ESB04_06180, A0A4Q1C0T0)
  2 pyruvate + H(+) = (2S)-2-acetolactate + CO2 [RHEA:25249]
Step 3 of 4: dihydroxy-acid dehydratase (EC 4.2.1.9). Genes: ilvD (ESB04_06170, A0A4Q1C089)
  (2R)-2,3-dihydroxy-3-methylbutanoate = 3-methyl-2-oxobutanoate + H2O [RHEA:24809]
  (2R,3R)-2,3-dihydroxy-3-methylpentanoate = (S)-3-methyl-2-oxopentanoate + H2O [RHEA:27694]
Step 4 of 4: branched-chain-amino-acid transaminase (EC 2.6.1.42). Genes: ESB04_10665 (A0A4V1M5A7)
  L-isoleucine + 2-oxoglutarate = (S)-3-methyl-2-oxopentanoate + L-glutamate [RHEA:24801]
  L-valine + 2-oxoglutarate = 3-methyl-2-oxobutanoate + L-glutamate [RHEA:24813]
  L-leucine + 2-oxoglutarate = 4-methyl-2-oxopentanoate + L-glutamate [RHEA:18321]

Not placed at a step:
Other members. Genes: ilvC (ESB04_06185, A0A4Q1C061)

Pathway: L-isoleucine biosynthesis (amino-acid biosynthesis) in Aquirufa rosea.
